Prephenate biosynthesis in Salix dunnii

Class: Metabolic intermediate biosynthesis. Proteins placed by automatic annotation (unreviewed entries).

Sub-pathway: prephenate from chorismate
Step 1 of 1: chorismate mutase (EC 5.4.99.5). Genes: SADUNF_Sadunf17G0087100 (A0A835JAI5), SADUNF_Sadunf04G0069100 (A0A835KB20), SADUNF_Sadunf18G0014100 (A0A835MIE6), SADUNF_Sadunf10G0122500 (A0A835MPR1)
  chorismate = prephenate [RHEA:13897]
